UMP biosynthesis via salvage pathway in Phascolarctobacterium succinatutens YIT 12067

Class: Pyrimidine metabolism. Proteins placed by automatic annotation (unreviewed entries).

Sub-pathway: UMP from uracil
Step 1 of 1: uracil phosphoribosyltransferase (EC 2.4.2.9). Genes: upp (HMPREF9443_01737, E8LFU5)
  UMP + diphosphate = 5-phospho-alpha-D-ribose 1-diphosphate + uracil [RHEA:13017]
